One subsystem of AGORA2 Pediococcus pentosaceus IE 3, a genome-scale metabolic model of Pediococcus pentosaceus IE 3, version 2.01: 7 reactions and 4 genes.
Reactions are grouped by the subsystem they have in other AGORA2 strains.

1. Hexaprenyl-pyrophosphate-synthase, EC 2.5.1.83
   Farnesyl diphosphate + 3 Isopentenyl diphosphate => all-trans-Hexaprenyl diphosphate + 3 Diphosphate  (cytoplasm)

2. trans-hexaprenyltranstransferase, EC 2.5.1.30
   all-trans-Hexaprenyl diphosphate + Isopentenyl diphosphate => all-trans-Heptaprenyl diphosphate + Diphosphate  (cytoplasm)

3. all-trans-Heptaprenyltransferase, EC 2.5.1.90
   all-trans-Heptaprenyl diphosphate + Isopentenyl diphosphate => all-trans-Octaprenyl diphosphate + Diphosphate  (cytoplasm)

4. dimethylallyl-diphosphate:leachianone-G 2-dimethylallyltransferase
   Dimethylallyl diphosphate + Leachianone G <=> Diphosphate + Sophoraflavanone G  (cytoplasm)
   Genes: PCPN_RS04030

5. 2-C-methyl-D-erythritol 4-phosphate cytidylyltransferase, EC 2.7.7.60
   2-C-methyl-D-erythritol 4-phosphate + CTP + H+ => 4-(cytidine 5-diphospho)-2-C-methyl-D-erythritol + Diphosphate  (cytoplasm)
   Genes: PCPN_RS06255

6. 4-(cytidine 5-diphospho)-2-C-methyl-D-erythritol kinase, EC 2.7.1.148
   4-(cytidine 5-diphospho)-2-C-methyl-D-erythritol + ATP => 2-phospho-4-(cytidine 5-diphospho)-2-C-methyl-D-erythritol + ADP + H+  (cytoplasm)
   Genes: PCPN_RS00145

7. S-prenyl-L-cysteine:oxygen oxidoreductase
   H2O + O2 + Prenyl-L-cysteine => L-cysteine + Hydrogen peroxide + Prenal  (cytoplasm)
   Genes: WP_002833074.1

Subsystem: Terpenoid backbone biosynthesis